A KEGG organism pathway
Organism: Vidua chalybeata (village indigobird) (Eukaryotes > Animals > Birds > Passeriformes)
Derived from the reference map by orthology, which does not show that the pathway is active here.
Only part of this genome's gene assignments is listed here.

Interactions and regulation (reference wiring, genes placed by orthology)
  CDKN1A inhibits the complex of CDK6 + CCND1/CCND2 and CCNE2/CCNE1.
  SFN inhibits the complex of CDK1 + CCNB2.
  ATR activates CHEK1 by phosphorylation.
  GADD45G/GADD45A/GADD45B inhibits the complex of CDK1 + CCNB2.
  SIAH1 acts indirectly on 128798195 [CYC].
  128798195 [CYC] activates CASP9.
  CASP9 activates CASP3.
  APAF1 activates CASP9.
  IGFBP3 inhibits IGF1.

Genes
  PTEN (128791271): phosphatidylinositol-3,4,5-trisphosphate 3-phosphatase and dual-specificity protein phosphatase PTEN [K01110; EC 3.1.3.16, 3.1.3.48, 3.1.3.67]
  APAF1 (128788592): apoptotic protease-activating factor [K02084]
  CDK1 (128791458): cyclin-dependent kinase 1 [K02087; EC 2.7.11.22, 2.7.11.23]
  CDK6 (128786195): cyclin-dependent kinase 6 [K02091; EC 2.7.11.22]
  BCL2 (128797068): apoptosis regulator Bcl-2 [K02161]
  CASP3 (128786656): caspase 3 [K02187; EC 3.4.22.56]
  CHEK1 (128799190): serine/threonine-protein kinase CHEK1 [K02216; EC 2.7.11.1]
  FAS (128791299): tumor necrosis factor receptor superfamily member 6 [K04390]
  CASP9 (128799011): caspase 9 [K04399; EC 3.4.22.62]
  GADD45G (128781787): growth arrest and DNA-damage-inducible protein [K04402]
  GADD45A (128792383): growth arrest and DNA-damage-inducible protein [K04402]
  GADD45B (128800736): growth arrest and DNA-damage-inducible protein [K04402]
  CCND1 (128790245): G1/S-specific cyclin-D1 [K04503]
  SIAH1 (128793535): E3 ubiquitin-protein ligase SIAH1 [K04506; EC 2.3.2.27]
  BCL2L1 (128796791): Bcl-2-like 1 (apoptosis regulator Bcl-X) [K04570]
  IGF1 (128787861): insulin-like growth factor 1 [K05459]
  CDKN1A (128799662): cyclin-dependent kinase inhibitor 1A [K06625]
  CCNE2 (128787184): G1/S-specific cyclin-E1 [K06626]
  CCNE1 (128793829): G1/S-specific cyclin-E1 [K06626]
  ATR (128793076): serine/threonine-protein kinase ATR [K06640; EC 2.7.11.1]
  MDM2 (128787957): E3 ubiquitin-protein ligase Mdm2 [K06643; EC 2.3.2.27]
  SFN (128799811): stratifin [K06644]
  TSC2 (128795935): tuberous sclerosis 2 [K07207]
  128798195: cytochrome c [K08738]
  PIDD1 (128790034): leucine-rich repeats and death domain-containing protein [K10130]
  EI24 (128799179): etoposide-induced 2.4 mRNA [K10134]
  IGFBP3 (128798226): insulin-like growth factor-binding protein 3 [K10138]
  SESN3 (128781836): sestrin 1/3 [K10141]
  SESN1 (128784906): sestrin 1/3 [K10141]
  128795264: sestrin 1/3 [K10141]
  STEAP3 (128790502): metalloreductase STEAP3 [K10142; EC 1.16.1.-]
  COP1 (128792344): E3 ubiquitin-protein ligase RFWD2 [K10143; EC 2.3.2.27]
  CCNG1 (128795610): cyclin G1 [K10145]
  PPM1D (128798060): protein phosphatase 1D [K10147; EC 3.1.3.16]
  TP73 (128798752): tumor protein p73 [K10148]
  CCND2 (128788253): G1/S-specific cyclin-D2 [K10151]
  RRM2 (128785508): ribonucleoside-diphosphate reductase subunit M2 [K10808; EC 1.17.4.1]
  RRM2B (128793666): ribonucleoside-diphosphate reductase subunit M2 [K10808; EC 1.17.4.1]
  THBS1 (128789412): thrombospondin 1 [K16857]
  GORAB (128792278): RAB6-interacting Golgin [K19748]
  CCNB2 (128794578): G2/mitotic-specific cyclin-B2 [K21770]
  AIFM2 (128791405): apoptosis-inducing factor 2 [K22745]

Name of this pathway: p53 signaling pathway - Vidua chalybeata (village indigobird)
KEGG pathway vcha04115
Class: Cellular Processes > Cell growth and death
